# Cell wall organisation > cell wall proteins > expansin activities > beta-like-class expansin

Organism: Magnolia biondii
Source: MapMan bin assignment (PLAZA 5.0)

Genes assigned to this bin (1):
- MBI04_g13850_MAGBIO

Identifier: 21.4.2.4
Parent bin: Cell wall organisation > cell wall proteins > expansin activities
